Organism: Solanum lycopersicum

Receptors in cell-cell communication lists:
K4CFP9: listed by PlantPhoneDB; from orthologs

Ligand: K4DBR3